A KEGG organism pathway
Organism: Schistocerca gregaria (desert locust) (Eukaryotes > Animals > Insects > other Insecta)
Derived from the reference map by orthology, which does not show that the pathway is active here.

## Reaction sequence 1
Step 1: Tetrahydrofolate <=> 5,10-Methylenetetrahydrofolate. 5,10-Methylenetetrahydrofolate + Glycine + H2O <=> Tetrahydrofolate + L-Serine (R00945, EC 2.1.2.1). Catalysed by glycine hydroxymethyltransferase: 126295024, 126297764, 126316752, Shmt (126325353), 126327203.
Step 2: 5,10-Methylenetetrahydrofolate <=> 5,10-Methenyltetrahydrofolate. 5,10-Methylenetetrahydrofolate + NADP+ <=> 5,10-Methenyltetrahydrofolate + NADPH (R01220, EC 1.5.1.5). Catalysed by methylenetetrahydrofolate dehydrogenase (NADP+) / methenyltetrahydrofolate cyclohydrolase / formyltetrahydrofolate synthetase: pug (126267222); methylenetetrahydrofolate dehydrogenase (NADP+) / methenyltetrahydrofolate cyclohydrolase: 126331450. Alternatively: 5,10-Methylenetetrahydrofolate + NAD+ <=> 5,10-Methenyltetrahydrofolate + NADH (R01218, EC 1.5.1.15). Catalysed by methylenetetrahydrofolate dehydrogenase(NAD+) / 5,10-methenyltetrahydrofolate cyclohydrolase: Nmdmc (126323251).
Step 3: 5,10-Methenyltetrahydrofolate <=> 10-Formyltetrahydrofolate. 5,10-Methenyltetrahydrofolate + H2O <=> 10-Formyltetrahydrofolate + H+ (R01655, EC 3.5.4.9). Catalysed by methylenetetrahydrofolate dehydrogenase (NADP+) / methenyltetrahydrofolate cyclohydrolase / formyltetrahydrofolate synthetase: pug; methylenetetrahydrofolate dehydrogenase (NADP+) / methenyltetrahydrofolate cyclohydrolase: 126331450; methylenetetrahydrofolate dehydrogenase(NAD+) / 5,10-methenyltetrahydrofolate cyclohydrolase: Nmdmc.
Step 4: 10-Formyltetrahydrofolate <=> Tetrahydrofolate. Tetrahydrofolate + Formate + ATP <=> ADP + Orthophosphate + 10-Formyltetrahydrofolate (R00943, EC 6.3.4.3). Catalysed by methylenetetrahydrofolate dehydrogenase (NADP+) / methenyltetrahydrofolate cyclohydrolase / formyltetrahydrofolate synthetase: pug.

## Reaction sequence 2
Step 1: L-Methionine => S-Adenosyl-L-methionine. Orthophosphate + Diphosphate + S-Adenosyl-L-methionine <=> ATP + L-Methionine + H2O (R00177, EC 2.5.1.6). Catalysed by S-adenosylmethionine synthetase: Sam-S (126278447), 126304721, 126353780.
Step 2: S-Adenosyl-L-methionine => S-Adenosyl-L-homocysteine. S-Adenosyl-L-methionine + DNA cytosine <=> S-Adenosyl-L-homocysteine + 5-Methylcytosine in DNA (R04858, EC 2.1.1.37). Catalysed by DNA (cytosine-5)-methyltransferase 1: 126271923, 126293235.
Step 3: S-Adenosyl-L-homocysteine => L-Homocysteine. S-Adenosyl-L-homocysteine + H2O <=> Adenosine + L-Homocysteine (R00192, EC 3.13.2.1). Catalysed by adenosylhomocysteinase: 126273164, 126304758, AhcyL1 (126334561).
Step 4: L-Serine + L-Homocysteine => L-Cystathionine. L-Serine + L-Homocysteine <=> L-Cystathionine + H2O (R01290, EC 4.2.1.22). Catalysed by cystathionine beta-synthase: 126313300, 126330208.

## Reaction sequence 3 (genes listed for only part of it)
Step 1: Betaine => N,N-Dimethylglycine. Betaine + L-Homocysteine <=> N,N-Dimethylglycine + L-Methionine (R02821, EC 2.1.1.5). Catalysed by betaine-homocysteine S-methyltransferase: 126354127.
Step 2: N,N-Dimethylglycine => Sarcosine. Reaction R01565. No gene is listed for this step.
Step 3: Sarcosine => Glycine. Sarcosine + Tetrahydrofolate + Electron-transferring flavoprotein <=> Glycine + 5,10-Methylenetetrahydrofolate + Reduced electron-transferring flavoprotein (R00611, EC 1.5.8.3). Catalysed by sarcosine dehydrogenase: Sardh (126299609).

## Further reactions
* L-Cystathionine => L-Cysteine. L-Cystathionine + H2O <=> L-Cysteine + Ammonia + 2-Oxobutanoate (R01001, EC 4.4.1.1). Catalysed by cystathionine gamma-lyase: Cth (126299553), 126328062.
* Betaine aldehyde => Betaine. Betaine aldehyde + NAD+ + H2O <=> Betaine + NADH + 2 H+ (R02565, EC 1.2.1.8). Catalysed by aldehyde dehydrogenase family 7 member A1: 126266840, 126350022.
* Betaine aldehyde => Betaine. Betaine aldehyde + NADP+ + H2O <=> Betaine + NADPH + 2 H+ (R02566, EC 1.2.1.8). Catalysed by aldehyde dehydrogenase family 7 member A1: 126266840, 126350022.
* Tetrahydrofolate <=> 5,10-Methylenetetrahydrofolate. [Protein]-S8-aminomethyldihydrolipoyllysine + Tetrahydrofolate <=> Dihydrolipoylprotein + 5,10-Methylenetetrahydrofolate + Ammonia (R04125, EC 2.1.2.10). Catalysed by glycine cleavage system T protein (aminomethyltransferase): 126293404.
* 5,10-Methylenetetrahydrofolate <=> Dihydrofolate. dUMP + 5,10-Methylenetetrahydrofolate <=> Dihydrofolate + dTMP (R02101, EC 2.1.1.45). Catalysed by thymidylate synthase: 126355148.
* Dihydrofolate <=> Tetrahydrofolate. Tetrahydrofolate + NAD+ <=> Dihydrofolate + NADH + H+ (R00936, EC 1.5.1.3). Catalysed by dihydrofolate reductase: 126297511.
* Dihydrofolate <=> Tetrahydrofolate. Tetrahydrofolate + NADP+ <=> Dihydrofolate + NADPH + H+ (R00939, EC 1.5.1.3). Catalysed by dihydrofolate reductase: 126297511.
* 5,10-Methenyltetrahydrofolate => Folinic acid. Folinic acid <=> 5,10-Methenyltetrahydrofolate + H2O (R02300, EC 2.1.2.10). Catalysed by glycine cleavage system T protein (aminomethyltransferase): 126293404.
* Folinic acid => 5,10-Methenyltetrahydrofolate. ATP + Folinic acid + H+ <=> ADP + Orthophosphate + 5,10-Methenyltetrahydrofolate (R02301, EC 6.3.3.2). Catalysed by 5-formyltetrahydrofolate cyclo-ligase: 126266954, Mthfs (126268286).
* 5,10-Methenyltetrahydrofolate <=> 5-Formiminotetrahydrofolate. 5-Formiminotetrahydrofolate + H+ <=> 5,10-Methenyltetrahydrofolate + Ammonia (R02302, EC 4.3.1.4). Catalysed by glutamate formiminotransferase / formiminotetrahydrofolate cyclodeaminase: 126271206.
* 5-Formiminotetrahydrofolate <=> Tetrahydrofolate. 5-Formiminotetrahydrofolate + L-Glutamate <=> Tetrahydrofolate + N-Formimino-L-glutamate (R02287, EC 2.1.2.5). Catalysed by glutamate formiminotransferase / formiminotetrahydrofolate cyclodeaminase: 126271206.
* 5,10-Methenyltetrahydrofolate => Tetrahydrofolate. 5'-Phosphoribosylglycinamide + 5,10-Methenyltetrahydrofolate + H2O <=> 5'-Phosphoribosyl-N-formylglycinamide + Tetrahydrofolate (R04326, EC 2.1.2.2). Catalysed by phosphoribosylamine--glycine ligase / phosphoribosylglycinamide formyltransferase / phosphoribosylformylglycinamidine cyclo-ligase: 126266788, Gart (126354610).
* Folinic acid => Tetrahydrofolate. Folinic acid + L-Glutamate <=> Tetrahydrofolate + N-Formyl-L-glutamate (R03189, EC 2.1.2.5). Catalysed by glutamate formiminotransferase / formiminotetrahydrofolate cyclodeaminase: 126271206.
* 10-Formyltetrahydrofolate => Tetrahydrofolate. 10-Formyltetrahydrofolate + NADP+ + H2O <=> Tetrahydrofolate + CO2 + NADPH + H+ (R00941, EC 1.5.1.6). Catalysed by formyltetrahydrofolate dehydrogenase: 126298510.
* 10-Formyltetrahydrofolate <=> Tetrahydrofolate. 10-Formyltetrahydrofolate + 5'-Phosphoribosylglycinamide <=> Tetrahydrofolate + 5'-Phosphoribosyl-N-formylglycinamide (R04325, EC 2.1.2.2). Catalysed by phosphoribosylamine--glycine ligase / phosphoribosylglycinamide formyltransferase / phosphoribosylformylglycinamidine cyclo-ligase: 126266788, Gart.
* 10-Formyltetrahydrofolate <=> Tetrahydrofolate. 10-Formyltetrahydrofolate + 1-(5'-Phosphoribosyl)-5-amino-4-imidazolecarboxamide <=> Tetrahydrofolate + 1-(5'-Phosphoribosyl)-5-formamido-4-imidazolecarboxamide (R04560, EC 2.1.2.3). Catalysed by phosphoribosylaminoimidazolecarboxamide formyltransferase / IMP cyclohydrolase: 126293737, 126320413.
* Glycine + S-Adenosyl-L-methionine => Sarcosine + S-Adenosyl-L-homocysteine. S-Adenosyl-L-methionine + Glycine <=> S-Adenosyl-L-homocysteine + Sarcosine (R00367, EC 2.1.1.20). Catalysed by glycine N-methyltransferase: 126291779.
* L-Homocysteine => L-Methionine. S-Methyl-L-methionine + L-Homocysteine <=> 2 L-Methionine (R11063, EC 2.1.1.10). Catalysed by homocysteine S-methyltransferase: 126322497, 126322561.
* Folate => Tetrahydrofolate. Tetrahydrofolate + 2 NAD+ <=> Folate + 2 NADH + 2 H+ (R00937, EC 1.5.1.3). Catalysed by dihydrofolate reductase: 126297511.
* Folate => Tetrahydrofolate. Tetrahydrofolate + 2 NADP+ <=> Folate + 2 NADPH + 2 H+ (R00940, EC 1.5.1.3). Catalysed by dihydrofolate reductase: 126297511.
* Folate <=> Dihydrofolate. Dihydrofolate + NAD+ <=> Folate + NADH + H+ (R02235, EC 1.5.1.3). Catalysed by dihydrofolate reductase: 126297511.
* Folate <=> Dihydrofolate. Dihydrofolate + NADP+ <=> Folate + NADPH + H+ (R02236, EC 1.5.1.3). Catalysed by dihydrofolate reductase: 126297511.

## Other genes on the map
* 126298909: glycine dehydrogenase (decarboxylating), mitochondrial [K00281; EC 1.4.4.2]
* 126279031: dihydrolipoyl dehydrogenase, mitochondrial-like [K00382; EC 1.8.1.4]
* 126297520: dihydrolipoyl dehydrogenase, mitochondrial-like isoform X1 [K00382; EC 1.8.1.4]
* 126316432: dihydrolipoyl dehydrogenase, mitochondrial-like [K00382; EC 1.8.1.4]
* ppl (126267350): glycine cleavage system H protein, mitochondrial [K02437]

This pathway is One carbon pool by folate - Schistocerca gregaria (desert locust).
KEGG pathway sgre00670
Class: Metabolism > Metabolism of cofactors and vitamins

## Modules complete in this genome
* Methionine degradation (M00035)
* C1-unit interconversion, eukaryotes (M00141)
* Cysteine biosynthesis, homocysteine + serine => cysteine (M00338)
* Glycine cleavage system (M00621)
